Organism: Mus musculus

Reactions catalysed
Inositol 1,3,4-trisphosphate + Water => 1D-Myo-inositol 1,3-bisphosphate + Phosphate
PIP2(16:0/18:1(9Z)) + Water => PIP(18:1(9Z)/16:0) + Phosphate

Function
Functions as a RAC guanine nucleotide exchange factor (GEF), which activates the Rac proteins by exchanging bound GDP for free GTP. Its activity is synergistically activated by phosphatidylinositol 3,4,5-trisphosphate and the beta gamma subunits of heterotrimeric G protein. May function downstream of heterotrimeric G proteins in neutrophils (By similarity).

Enzyme or complex: Type II inositol 3,4-bisphosphate 4-phosphatase (Phosphatidylinositol 3,4,5-trisphosphate-dependent Rac exchanger 1 protein, Prex1, UniProt Q69ZK0)